Type IX secretion/gliding motility system in Larkinella insperata LMG22510

Genome GCF_026248825.1 (Bacteroidota); 16 of 17 orthologous groups present.

- PorK, Type IX secretion system/gliding motility periplasmic component PorK/GldK, forms PorK-PorN ring (COG6063): OQ371_RS02670 (WP_265992209.1, 356 aa)
- PorL, Type IX secretion system/gliding motility motor stator component PorL/GldL (COG6064): OQ371_RS02665 (WP_265992208.1, 275 aa)
- PorM, Type IX secretion system/gliding motility motor rotor component PorM/GldM (COG6065): OQ371_RS02660 (WP_265992207.1, 531 aa)
- PorN, Type IX secretion system/gliding motility periplasmic component PorN/GldN, forms PorK-PorN ring (COG6066): OQ371_RS02655 (WP_265992206.1, 354 aa)
- PorP, Outer membrane porin, includes type IX secretion system component PorP/SprF (COG6067): OQ371_RS00940 (WP_265991753.1, 307 aa), OQ371_RS00950 (WP_265991757.1, 329 aa), OQ371_RS02675 (WP_265992211.1, 322 aa), OQ371_RS07955 (WP_265993256.1, 344 aa)
- PorQ, Type IX secretion system outer membrane component PorQ (COG6068): OQ371_RS18895 (WP_265989801.1, 348 aa)
- PorT, Type IX secretion system outer membrane porin PorT/SprT, contains beta-barrel domain (COG6069): OQ371_RS00270 (WP_265991559.1, 226 aa), OQ371_RS00275 (WP_265991561.1, 230 aa), OQ371_RS00590 (WP_265991650.1, 209 aa), OQ371_RS06625 (WP_265993006.1, 297 aa), OQ371_RS09085 (WP_265993453.1, 230 aa), OQ371_RS09230 (WP_265993481.1, 212 aa), OQ371_RS09295 (WP_265993494.1, 547 aa), OQ371_RS10340 (WP_265993684.1, 452 aa), OQ371_RS11330 (WP_265993878.1, 386 aa), OQ371_RS13110 (WP_265994223.1, 192 aa), OQ371_RS13825 (WP_310586576.1, 224 aa), OQ371_RS17260 (WP_265989427.1, 350 aa), OQ371_RS20820 (WP_265990263.1, 324 aa)
- PorU, Type IX secretion system sortase component PorU (COG6070): OQ371_RS04545 (WP_265992597.1, 1129 aa), OQ371_RS06300 (WP_265992934.1, 1140 aa)
- PorV, Type IX secretion system outer membrane component PorV/LptO (COG6071): OQ371_RS06295 (WP_265992933.1, 416 aa)
- PorW, Type IX secretion system component PorW/SprE, contains TPR repeats (COG6072): OQ371_RS02635 (WP_265992202.1, 710 aa)
- Plug, Type IX secretion system periplasmic plug component (COG6074): OQ371_RS03685 (WP_265992434.1, 438 aa)
- PorX, Response regulator PorX of type IX secretion system, combines REC and PglZ domains (COG6076): OQ371_RS17380 (WP_265989451.1, 518 aa)
- SprA, Type IX secretion system outer membrane translocon component Sov/SprA (COG6073): OQ371_RS16625 (WP_265989294.1, 2501 aa)
- SprB, Cell surface protein, contains SprB repeat of type IX secretion system (COG6075): OQ371_RS16570 (WP_265989278.1, 745 aa)
- CTD-A, Type IX system secreted protein, contains C-terminal sorting domain type A (COG6083): OQ371_RS00025 (WP_265991514.1, 169 aa), OQ371_RS00140 (WP_265991518.1, 1109 aa), OQ371_RS00145 (WP_265991519.1, 1098 aa), OQ371_RS00150 (WP_265991520.1, 2940 aa), OQ371_RS01235 (WP_265991833.1, 584 aa), OQ371_RS03135 (WP_265992312.1, 1162 aa), OQ371_RS03860 (WP_265992467.1, 1378 aa), OQ371_RS03920 (WP_265992479.1, 753 aa), OQ371_RS04055 (WP_265992506.1, 384 aa), OQ371_RS05575 (WP_265992798.1, 712 aa), OQ371_RS05580 (WP_265992799.1, 870 aa), OQ371_RS05755 (WP_265992831.1, 280 aa), OQ371_RS05770 (WP_265992834.1, 1438 aa), OQ371_RS05830 (WP_265992845.1, 2062 aa), OQ371_RS06600 (WP_265993001.1, 1037 aa), OQ371_RS07095 (WP_265993097.1, 365 aa), OQ371_RS07385 (WP_265993150.1, 1336 aa), OQ371_RS09260 (WP_265993487.1, 2153 aa), OQ371_RS09270 (WP_265993489.1, 2007 aa), OQ371_RS10070 (WP_265993631.1, 338 aa), OQ371_RS12810 (WP_265994164.1, 969 aa), OQ371_RS13700 (WP_265988529.1, 1318 aa), OQ371_RS13715 (WP_265988533.1, 1237 aa), OQ371_RS14420 (WP_265988729.1, 636 aa), OQ371_RS14440 (WP_265988736.1, 671 aa), OQ371_RS15020 (WP_265988887.1, 1016 aa), OQ371_RS15235 (WP_265988944.1, 928 aa), OQ371_RS15830 (WP_265989076.1, 1118 aa), OQ371_RS17050 (WP_265989386.1, 814 aa), OQ371_RS17785 (WP_265989531.1, 803 aa), OQ371_RS18170 (WP_265989628.1, 541 aa), OQ371_RS18700 (WP_265989757.1, 809 aa), OQ371_RS18860 (WP_265989794.1, 960 aa), OQ371_RS20230 (WP_265990143.1, 978 aa), OQ371_RS20280 (WP_265990153.1, 1251 aa), OQ371_RS20285 (WP_265990154.1, 873 aa), OQ371_RS20290 (WP_265990155.1, 727 aa), OQ371_RS20345 (WP_265990166.1, 929 aa), OQ371_RS20560 (WP_265990212.1, 539 aa), OQ371_RS21045 (WP_265990304.1, 444 aa), OQ371_RS21920 (WP_265990467.1, 636 aa), OQ371_RS21925 (WP_265990468.1, 680 aa), OQ371_RS22450 (WP_265990571.1, 922 aa), OQ371_RS22755 (WP_265990628.1, 547 aa), OQ371_RS22835 (WP_265990643.1, 2129 aa), OQ371_RS22840 (WP_265990644.1, 737 aa), OQ371_RS22905 (WP_265990657.1, 630 aa), OQ371_RS23545 (WP_265990804.1, 1017 aa), OQ371_RS23640 (WP_265990830.1, 1445 aa), OQ371_RS23650 (WP_265990831.1, 429 aa), OQ371_RS23970 (WP_265990922.1, 245 aa), OQ371_RS24150 (WP_265990975.1, 1264 aa), OQ371_RS24760 (WP_265991137.1, 214 aa), OQ371_RS25725 (WP_265991366.1, 1086 aa), OQ371_RS25965 (WP_265991427.1, 1516 aa), OQ371_RS26155 (WP_265991481.1, 703 aa), OQ371_RS26195 (WP_265991489.1, 1608 aa), OQ371_RS26330 (WP_310586596.1, 641 aa)
- CTD-B, Type IX system secreted protein, contains C-terminal sorting domain type B (COG6085): OQ371_RS00955 (WP_310586605.1, 3731 aa), OQ371_RS04910 (WP_265992668.1, 288 aa), OQ371_RS06870 (WP_265993054.1, 804 aa), OQ371_RS07950 (WP_265993255.1, 1365 aa), OQ371_RS09315 (WP_265993497.1, 672 aa), OQ371_RS10685 (WP_265993752.1, 508 aa), OQ371_RS11175 (WP_265993847.1, 799 aa), OQ371_RS14045 (WP_265988625.1, 964 aa), OQ371_RS15845 (WP_265989082.1, 412 aa), OQ371_RS16570 (WP_265989278.1, 745 aa), OQ371_RS16820 (WP_265989342.1, 1085 aa), OQ371_RS18785 (WP_265989777.1, 959 aa), OQ371_RS19065 (WP_265989859.1, 395 aa), OQ371_RS19965 (WP_265990091.1, 583 aa), OQ371_RS21065 (WP_265990307.1, 749 aa), OQ371_RS26030 (WP_265991448.1, 316 aa)
Not found in this genome: CTD-C (COG6086)
